Organism: Quadrisphaera granulorum. Proteins placed by automatic annotation (unreviewed entries).

Member: 3-hydroxyacyl-CoA dehydrogenase (EC 1.1.1.35). Genes: BXY45_14215 (A0A315ZPM2)
  a (3S)-3-hydroxyacyl-CoA + NAD(+) = a 3-oxoacyl-CoA + NADH + H(+) [RHEA:22432]

Pathway: fatty acid beta-oxidation (lipid metabolism) in Quadrisphaera granulorum.
